Organism: Sinorhizobium glycinis. Proteins placed by automatic annotation (unreviewed entries).

Sub-pathway: D-alanine from L-alanine
Step 1 of 1: alanine racemase (EC 5.1.1.1). Genes: AU381_19265 (A0A178XMZ8), AU381_01415 (A0A178XZD4)
  L-alanine = D-alanine [RHEA:20249]

Pathway: D-alanine biosynthesis (amino-acid biosynthesis) in Sinorhizobium glycinis.
